Organism: Leptospira interrogans serovar Lai 56601, genome GCF_000092565.1 (Spirochaetota); 10 of 18 orthologous groups of one pathway present.

- Pgi, Glucose-6-phosphate isomerase (COG0166; EC 5.3.1.9): LA_RS15780 (WP_000620160.1, 445 aa)
  alpha-D-glucose 6-phosphate = beta-D-fructose 6-phosphate
- PfkA, 6-phosphofructokinase, ATP- or PPi-dependent (COG0205; EC 2.7.1.11;EC 2.7.1.90): LA_RS18200 (WP_000448293.1, 431 aa)
  beta-D-fructose 6-phosphate + ATP = beta-D-fructose 1,6-bisphosphate + ADP + H(+); beta-D-fructose 6-phosphate + diphosphate = beta-D-fructose 1,6-bisphosphate + phosphate + H(+)
- RbsK, 6-phosphofructokinase, ribokinase family (COG0524; EC 2.7.1.11): LA_RS05750 (WP_000683574.1, 328 aa)
  beta-D-fructose 6-phosphate + ATP = beta-D-fructose 1,6-bisphosphate + ADP + H(+)
- FbaB, Fructose bisphosphate aldolase, class IA (COG1830; EC 4.1.2.13): LA_RS06315 (WP_000565746.1, 351 aa)
  beta-D-fructose 1,6-bisphosphate = D-glyceraldehyde 3-phosphate + dihydroxyacetone phosphate
- TpiA, Triosephosphate isomerase (COG0149; EC 5.3.1.1): LA_RS07025 (WP_001232577.1, 250 aa)
  D-glyceraldehyde 3-phosphate = dihydroxyacetone phosphate
- GapA, Glyceraldehyde-3-phosphate dehydrogenase (COG0057; EC 1.2.1.12): LA_RS07055 (WP_000196721.1, 335 aa)
  D-glyceraldehyde 3-phosphate + phosphate + NAD(+) = (2R)-3-phospho-glyceroyl phosphate + NADH + H(+)
- Pgk, 3-phosphoglycerate kinase (COG0126; EC 2.7.2.3): LA_RS07050 (WP_000422650.1, 396 aa)
  (2R)-3-phosphoglycerate + ATP = (2R)-3-phospho-glyceroyl phosphate + ADP
- GpmI, Phosphoglycerate mutase, BPG-independent (COG0696; EC 5.4.2.12): LA_RS01625 (WP_000578515.1, 323 aa), LA_RS01920 (WP_001973414.1, 548 aa)
  (2R)-2-phosphoglycerate = (2R)-3-phosphoglycerate
- Eno, Enolase (COG0148; EC 4.2.1.11): LA_RS08035 (WP_000018115.1, 432 aa)
  (2R)-2-phosphoglycerate = phosphoenolpyruvate + H2O
- PykF, Pyruvate kinase (COG0469; EC 2.7.1.40): LA_RS12055 (WP_000698533.1, 475 aa), LA_RS19170 (WP_000834388.1, 486 aa)
  pyruvate + ATP = phosphoenolpyruvate + ADP + H(+)
Not found in this genome: Glk (COG0837), Hxk (COG5026), OxdD (COG2140), Pfk2 (COG4809), Fba (COG0191), Fba1 (COG3588), GpmA (COG0588), ApgM (COG3635)

Pathway or system: Glycolysis.
